# HL.SW.v1.0.G004228 targets

Organism: Humulus lupulus
Source: PlantRegMap
Method: promoter scan with the factor's binding motif, no further support

Genes with the motif in their promoter (294):
HL.SW.v1.0.G000079, HL.SW.v1.0.G000269, HL.SW.v1.0.G000433, HL.SW.v1.0.G000510, HL.SW.v1.0.G000666, HL.SW.v1.0.G000709, HL.SW.v1.0.G001105, HL.SW.v1.0.G001237, HL.SW.v1.0.G001289, HL.SW.v1.0.G001357, HL.SW.v1.0.G001418, HL.SW.v1.0.G001621, HL.SW.v1.0.G001740, HL.SW.v1.0.G001851, HL.SW.v1.0.G002129, HL.SW.v1.0.G002253, HL.SW.v1.0.G002448, HL.SW.v1.0.G003141, HL.SW.v1.0.G003149, HL.SW.v1.0.G003171, HL.SW.v1.0.G003229, HL.SW.v1.0.G003884, HL.SW.v1.0.G003941, HL.SW.v1.0.G004497, HL.SW.v1.0.G004757,
HL.SW.v1.0.G004790, HL.SW.v1.0.G004842, HL.SW.v1.0.G004883, HL.SW.v1.0.G004890, HL.SW.v1.0.G005128, HL.SW.v1.0.G005311, HL.SW.v1.0.G005355, HL.SW.v1.0.G005445, HL.SW.v1.0.G005892, HL.SW.v1.0.G005931, HL.SW.v1.0.G005946, HL.SW.v1.0.G006008, HL.SW.v1.0.G006147, HL.SW.v1.0.G006342, HL.SW.v1.0.G006415, HL.SW.v1.0.G006456, HL.SW.v1.0.G006706, HL.SW.v1.0.G007333, HL.SW.v1.0.G007393, HL.SW.v1.0.G007408, HL.SW.v1.0.G007703, HL.SW.v1.0.G007973, HL.SW.v1.0.G008044, HL.SW.v1.0.G008509, HL.SW.v1.0.G008545,
HL.SW.v1.0.G008570, HL.SW.v1.0.G008834, HL.SW.v1.0.G008943, HL.SW.v1.0.G009140, HL.SW.v1.0.G009206, HL.SW.v1.0.G009545, HL.SW.v1.0.G009599, HL.SW.v1.0.G009790, HL.SW.v1.0.G009856, HL.SW.v1.0.G009897, HL.SW.v1.0.G010006, HL.SW.v1.0.G010074, HL.SW.v1.0.G010083, HL.SW.v1.0.G010124, HL.SW.v1.0.G010220, HL.SW.v1.0.G010254, HL.SW.v1.0.G010458, HL.SW.v1.0.G010614, HL.SW.v1.0.G010739, HL.SW.v1.0.G010996, HL.SW.v1.0.G011106, HL.SW.v1.0.G011152, HL.SW.v1.0.G011531, HL.SW.v1.0.G011700, HL.SW.v1.0.G011971,
HL.SW.v1.0.G012262, HL.SW.v1.0.G012430, HL.SW.v1.0.G012432, HL.SW.v1.0.G013049, HL.SW.v1.0.G013060, HL.SW.v1.0.G013121, HL.SW.v1.0.G013813, HL.SW.v1.0.G013908, HL.SW.v1.0.G014221, HL.SW.v1.0.G014422, HL.SW.v1.0.G014599, HL.SW.v1.0.G015149, HL.SW.v1.0.G015863, HL.SW.v1.0.G015907, HL.SW.v1.0.G016350, HL.SW.v1.0.G016493, HL.SW.v1.0.G016522, HL.SW.v1.0.G017379, HL.SW.v1.0.G017510, HL.SW.v1.0.G017611, HL.SW.v1.0.G017632, HL.SW.v1.0.G018289, HL.SW.v1.0.G018490, HL.SW.v1.0.G018702, HL.SW.v1.0.G018757,
HL.SW.v1.0.G018908, HL.SW.v1.0.G018973, HL.SW.v1.0.G019322, HL.SW.v1.0.G019571, HL.SW.v1.0.G019618, HL.SW.v1.0.G019623, HL.SW.v1.0.G019832, HL.SW.v1.0.G020043, HL.SW.v1.0.G020157, HL.SW.v1.0.G020241, HL.SW.v1.0.G020332, HL.SW.v1.0.G020727, HL.SW.v1.0.G020743, HL.SW.v1.0.G020957, HL.SW.v1.0.G020972, HL.SW.v1.0.G020983, HL.SW.v1.0.G021073, HL.SW.v1.0.G021259, HL.SW.v1.0.G021325, HL.SW.v1.0.G021416, HL.SW.v1.0.G021417, HL.SW.v1.0.G021428, HL.SW.v1.0.G021757, HL.SW.v1.0.G021983, HL.SW.v1.0.G022023,
HL.SW.v1.0.G022070, HL.SW.v1.0.G022449, HL.SW.v1.0.G022653, HL.SW.v1.0.G022719, HL.SW.v1.0.G022721, HL.SW.v1.0.G022786, HL.SW.v1.0.G022978, HL.SW.v1.0.G023007, HL.SW.v1.0.G023039, HL.SW.v1.0.G023759, HL.SW.v1.0.G024016, HL.SW.v1.0.G024036, HL.SW.v1.0.G024312, HL.SW.v1.0.G024401, HL.SW.v1.0.G024507, HL.SW.v1.0.G024795, HL.SW.v1.0.G024804, HL.SW.v1.0.G025007, HL.SW.v1.0.G025068, HL.SW.v1.0.G025179, HL.SW.v1.0.G025233, HL.SW.v1.0.G025288, HL.SW.v1.0.G025675, HL.SW.v1.0.G025699, HL.SW.v1.0.G025711,
HL.SW.v1.0.G025767, HL.SW.v1.0.G025834, HL.SW.v1.0.G025937, HL.SW.v1.0.G026076, HL.SW.v1.0.G026310, HL.SW.v1.0.G026321, HL.SW.v1.0.G026360, HL.SW.v1.0.G026434, HL.SW.v1.0.G026506, HL.SW.v1.0.G026588, HL.SW.v1.0.G026827, HL.SW.v1.0.G026877, HL.SW.v1.0.G026881, HL.SW.v1.0.G027091, HL.SW.v1.0.G027307, HL.SW.v1.0.G027437, HL.SW.v1.0.G027643, HL.SW.v1.0.G027705, HL.SW.v1.0.G027741, HL.SW.v1.0.G027884, HL.SW.v1.0.G027933, HL.SW.v1.0.G028105, HL.SW.v1.0.G028344, HL.SW.v1.0.G028384, HL.SW.v1.0.G028496,
HL.SW.v1.0.G028697, HL.SW.v1.0.G028724, HL.SW.v1.0.G028880, HL.SW.v1.0.G028885, HL.SW.v1.0.G028886, HL.SW.v1.0.G029019, HL.SW.v1.0.G029622, HL.SW.v1.0.G029823, HL.SW.v1.0.G029904, HL.SW.v1.0.G029960, HL.SW.v1.0.G030085, HL.SW.v1.0.G030312, HL.SW.v1.0.G030369, HL.SW.v1.0.G030381, HL.SW.v1.0.G030382, HL.SW.v1.0.G030383, HL.SW.v1.0.G030857, HL.SW.v1.0.G030865, HL.SW.v1.0.G031122, HL.SW.v1.0.G031412, HL.SW.v1.0.G031523, HL.SW.v1.0.G031592, HL.SW.v1.0.G031779, HL.SW.v1.0.G031924, HL.SW.v1.0.G031982,
HL.SW.v1.0.G032163, HL.SW.v1.0.G032938, HL.SW.v1.0.G033089, HL.SW.v1.0.G033279, HL.SW.v1.0.G033312, HL.SW.v1.0.G033477, HL.SW.v1.0.G033635, HL.SW.v1.0.G033659, HL.SW.v1.0.G033747, HL.SW.v1.0.G033953, HL.SW.v1.0.G034237, HL.SW.v1.0.G034536, HL.SW.v1.0.G034631, HL.SW.v1.0.G034675, HL.SW.v1.0.G034733, HL.SW.v1.0.G034906, HL.SW.v1.0.G035185, HL.SW.v1.0.G035248, HL.SW.v1.0.G035260, HL.SW.v1.0.G035456, HL.SW.v1.0.G035750, HL.SW.v1.0.G035957, HL.SW.v1.0.G036253, HL.SW.v1.0.G036358, HL.SW.v1.0.G036372,
HL.SW.v1.0.G036461, HL.SW.v1.0.G036524, HL.SW.v1.0.G036564, HL.SW.v1.0.G036601, HL.SW.v1.0.G036698, HL.SW.v1.0.G036730, HL.SW.v1.0.G036748, HL.SW.v1.0.G036799, HL.SW.v1.0.G036863, HL.SW.v1.0.G037085, HL.SW.v1.0.G037155, HL.SW.v1.0.G037209, HL.SW.v1.0.G037482, HL.SW.v1.0.G037657, HL.SW.v1.0.G037920, HL.SW.v1.0.G037944, HL.SW.v1.0.G038212, HL.SW.v1.0.G038225, HL.SW.v1.0.G038380, HL.SW.v1.0.G038521, HL.SW.v1.0.G038526, HL.SW.v1.0.G038915, HL.SW.v1.0.G038949, HL.SW.v1.0.G039023, HL.SW.v1.0.G039039,
HL.SW.v1.0.G039215, HL.SW.v1.0.G039242, HL.SW.v1.0.G039243, HL.SW.v1.0.G039580, HL.SW.v1.0.G039626, HL.SW.v1.0.G039642, HL.SW.v1.0.G039841, HL.SW.v1.0.G039909, HL.SW.v1.0.G039973, HL.SW.v1.0.G040535, HL.SW.v1.0.G040673, HL.SW.v1.0.G040676, HL.SW.v1.0.G040817, HL.SW.v1.0.G040953, HL.SW.v1.0.G041237, HL.SW.v1.0.G041881, HL.SW.v1.0.G042098, HL.SW.v1.0.G042149, HL.SW.v1.0.G042300, HL.SW.v1.0.G042659, HL.SW.v1.0.G042838, HL.SW.v1.0.G043101, HL.SW.v1.0.G043185, HL.SW.v1.0.G043291, HL.SW.v1.0.G043349,
HL.SW.v1.0.G043372, HL.SW.v1.0.G043712, HL.SW.v1.0.G043721, HL.SW.v1.0.G044384, HL.SW.v1.0.G044608, HL.SW.v1.0.G044753, HL.SW.v1.0.G044909, HL.SW.v1.0.G045112, HL.SW.v1.0.G045240, HL.SW.v1.0.G045288, HL.SW.v1.0.G045806, HL.SW.v1.0.G045941, HL.SW.v1.0.G045960, HL.SW.v1.0.G045985, HL.SW.v1.0.G046123, HL.SW.v1.0.G046124, HL.SW.v1.0.G046219, HL.SW.v1.0.G046384, HL.SW.v1.0.G046589
